# Glyoxylate and dicarboxylate metabolism - Bordetella pertussis 137
KEGG pathway bpeu00630
Organism: Bordetella pertussis 137 (Prokaryotes > Bacteria > Betaproteobacteria > Bordetella)
Genes are placed on KEGG's reference pathway by orthology. The organism may not use every step.
Class: Metabolism > Carbohydrate metabolism

Glyoxylate cycle (module M00012, complete in this genome):
(1) Acetyl-CoA + Oxaloacetate <=> Citrate. Citrate + CoA <=> Acetyl-CoA + H2O + Oxaloacetate (R00351, EC 2.3.3.1, 2.3.3.5). Catalysed by citrate synthase: Q425_12180, gltA (Q425_22710); 2-methylcitrate synthase: prpC (Q425_22620).
(2) Citrate <=> cis-Aconitate. Citrate <=> cis-Aconitate + H2O (R01325, EC 4.2.1.3). Catalysed by aconitate hydratase: acnA (Q425_15700); aconitate hydratase 2 / 2-methylisocitrate dehydratase: acnB (Q425_15770).
(3) cis-Aconitate <=> Isocitrate. Isocitrate <=> cis-Aconitate + H2O (R01900, EC 4.2.1.3). Catalysed by aconitate hydratase: acnA; aconitate hydratase 2 / 2-methylisocitrate dehydratase: acnB.
(4) Isocitrate => Glyoxylate. Isocitrate <=> Succinate + Glyoxylate (R00479, EC 4.1.3.1). Catalysed by isocitrate/methylisocitrate lyase: aceA (Q425_29650).
(5) Acetyl-CoA + Glyoxylate <=> (S)-Malate. (S)-Malate + CoA <=> Acetyl-CoA + H2O + Glyoxylate (R00472, EC 2.3.3.9). Catalysed by malate synthase: glcB (Q425_37680).
(6) (S)-Malate <=> Oxaloacetate. (S)-Malate + NAD+ <=> Oxaloacetate + NADH + H+ (R00342, EC 1.1.1.37). Catalysed by malate dehydrogenase: mdH (Q425_22640).

Further reactions:
  Acetyl-CoA => Acetoacetyl-CoA. 2 Acetyl-CoA <=> CoA + Acetoacetyl-CoA (R00238, EC 2.3.1.9). Catalysed by acetyl-CoA C-acetyltransferase: Q425_15210, Q425_20630, Q425_29510, Q425_29900, Q425_33890, Q425_35050, Q425_38800.
  Acetoacetyl-CoA => (R)-3-Hydroxybutanoyl-CoA. (R)-3-Hydroxybutanoyl-CoA + NADP+ <=> Acetoacetyl-CoA + NADPH + H+ (R01977, EC 1.1.1.36). Catalysed by acetoacetyl-CoA reductase: fabG (Q425_10800).
  2-Phosphoglycolate => Glycolate. 2-Phosphoglycolate + H2O <=> Glycolate + Orthophosphate (R01334, EC 3.1.3.18). Catalysed by phosphoglycolate phosphatase: gph (Q425_32430), Q425_36000, Q425_5060.
  Glycolate + Oxygen <=> Glyoxylate + Hydrogen peroxide (R00475, EC 1.1.3.15). Catalysed by glycolate dehydrogenase FAD-linked subunit: glcD (Q425_24530); glycolate dehydrogenase FAD-binding subunit: glcE (Q425_24540); glycolate dehydrogenase iron-sulfur subunit: glcF (Q425_24550).
  Hydrogen peroxide => Oxygen. 2 Hydrogen peroxide <=> Oxygen + 2 H2O (R00009, EC 1.11.1.6). Catalysed by catalase: katA (Q425_39010).
  Glyoxylate + L-Glutamate => 2-Oxoglutarate + Glycine. Glycine + 2-Oxoglutarate <=> Glyoxylate + L-Glutamate (R00372, EC 2.6.1.-). Catalysed by 2-aminoadipate transaminase: Q425_35900, Q425_37630.
  Glyoxylate => Glycine. L-Alanine + Glyoxylate <=> Pyruvate + Glycine (R00369, EC 2.6.1.-). Catalysed by 2-aminoadipate transaminase: Q425_35900, Q425_37630.
  Glycine => L-Serine. 5,10-Methylenetetrahydrofolate + Glycine + H2O <=> Tetrahydrofolate + L-Serine (R00945, EC 2.1.2.1). Catalysed by glycine hydroxymethyltransferase: glyA (Q425_24050).
  Hydroxypyruvate => D-Glycerate. D-Glycerate + NAD+ <=> Hydroxypyruvate + NADH + H+ (R01388, EC 1.1.1.81). Catalysed by glyoxylate/hydroxypyruvate reductase: Q425_16070, Q425_36430.
  Hydroxypyruvate => D-Glycerate. D-Glycerate + NADP+ <=> Hydroxypyruvate + NADPH + H+ (R01392, EC 1.1.1.79, 1.1.1.81). Catalysed by glyoxylate/hydroxypyruvate reductase: Q425_16070, Q425_36430.
  Glycine => Ammonia. Glycine + Tetrahydrofolate + NAD+ <=> 5,10-Methylenetetrahydrofolate + Ammonia + CO2 + NADH + H+ (R01221, EC 1.4.1.27). Catalysed by glycine cleavage system P protein (glycine dehydrogenase): gcvP (Q425_3130); dihydrolipoyl dehydrogenase: odhL (Q425_10570), Q425_19060, lpdA (Q425_3630), lpdA (Q425_9310); glycine cleavage system T protein (aminomethyltransferase): gcvT (Q425_3110); glycine cleavage system H protein: gcvH (Q425_3120).
  L-threo-3-Methylaspartate => Mesaconate. L-threo-3-Methylaspartate <=> Mesaconate + Ammonia (R03696, EC 4.3.1.2). Catalysed by methylaspartate ammonia-lyase: Q425_31590, Q425_7420.
  Formate <=> CO2. Formate + NAD+ <=> H+ + CO2 + NADH (R00519, EC 1.17.1.9). Catalysed by formate dehydrogenase: Q425_13800; formate dehydrogenase major subunit: fdhA (Q425_13380); formate dehydrogenase subunit gamma: fdhC (Q425_13410).
  Glycolate <=> Glyoxylate. Glycolate + NADP+ <=> Glyoxylate + NADPH + H+ (R00465, EC 1.1.1.79). Catalysed by glyoxylate/hydroxypyruvate reductase: Q425_16070, Q425_36430.
  Glycolate => Glyoxylate. Glycolate + Acceptor <=> Glyoxylate + Reduced acceptor (R00476, EC 1.1.99.14). Catalysed by glycolate dehydrogenase FAD-linked subunit: glcD; glycolate dehydrogenase FAD-binding subunit: glcE; glycolate dehydrogenase iron-sulfur subunit: glcF.
  D-Glycerate => 2-Phospho-D-glycerate. D-Glycerate + ATP <=> 2-Phospho-D-glycerate + ADP (R08572, EC 2.7.1.165). Catalysed by glycerate 2-kinase: garK (Q425_32970).
  Acetate => Acetyl-CoA. ATP + Acetate + CoA <=> AMP + Diphosphate + Acetyl-CoA (R00235, EC 6.2.1.1). Catalysed by acetyl-CoA synthetase: Q425_22210, Q425_22530.
  N-Formylderivatives => Formate. Formamide + H2O <=> Formate + Ammonia (R00524, EC 3.5.1.49). Catalysed by formamidase: fmdA (Q425_13830).
  N-Formylderivatives => Formate. N-Formyl-L-glutamate + H2O <=> Formate + L-Glutamate (R00525, EC 3.5.1.68). Catalysed by N-formylglutamate deformylase: Q425_26490.
  N-Formylderivatives => Formate. 10-Formyltetrahydrofolate + H2O <=> Formate + Tetrahydrofolate (R00944, EC 3.5.1.10). Catalysed by formyltetrahydrofolate deformylase: purU (Q425_21090), purU (Q425_32340).
  N-Formylderivatives => Formate. L-Formylkynurenine + H2O <=> Formate + L-Kynurenine (R01959, EC 3.5.1.9). Catalysed by arylformamidase: Q425_27040.
  meso-Tartaric acid <=> 2-Hydroxy-3-oxosuccinate. meso-Tartaric acid + NAD+ <=> 2-Hydroxy-3-oxosuccinate + NADH + H+ (R02545, EC 1.1.1.93). Catalysed by tartrate dehydrogenase/decarboxylase / D-malate dehydrogenase: Q425_16200.
  (R,R)-Tartaric acid <=> 2-Hydroxy-3-oxosuccinate. (R,R)-Tartaric acid + NAD+ <=> 2-Hydroxy-3-oxosuccinate + NADH + H+ (R06180, EC 1.1.1.93). Catalysed by tartrate dehydrogenase/decarboxylase / D-malate dehydrogenase: Q425_16200.

Compounds on the reference map, across all species:
Oxygen; CO2; Ammonia; Pyruvate; Acetyl-CoA; L-Glutamate; 2-Oxoglutarate; Hydrogen peroxide; Acetate; Oxaloacetate; Glycine; Succinate; Glyoxylate; L-Aspartate; Formate; L-Glutamine; L-Serine; Succinyl-CoA; Propanoyl-CoA; Glycerone phosphate; Butanoyl-CoA; (S)-Malate; Citrate; Glycolate; Hydroxypyruvate; 3-Phospho-D-glycerate; Oxalate; D-Glycerate; Glycolaldehyde; Isocitrate; Oxalyl-CoA; Acetoacetyl-CoA; cis-Aconitate; meso-Tartaric acid; 2-Phospho-D-glycerate; (S)-Methylmalonyl-CoA; Formyl-CoA; Crotonoyl-CoA; Pentanoyl-CoA; (R,R)-Tartaric acid; Dihydroxyfumarate; 2-Phosphoglycolate; 4-Hydroxy-2-oxoglutarate; 2-Hydroxy-3-oxopropanoate; D-Ribulose 1,5-bisphosphate; (R)-Methylmalonyl-CoA; Ethylene glycol; Mesaconate; 3-Ethylmalate; 3-Oxalomalate; 3-Propylmalate; Formyl phosphate; 2-Hydroxy-3-oxoadipate; 2-Hydroxy-3-oxosuccinate; trans-2,3-Epoxysuccinate; (R)-3-Hydroxybutanoyl-CoA; L-threo-3-Methylaspartate; L-Malyl-CoA; Iminoaspartate; L-erythro-3-Methylmalyl-CoA; 2-Methylfumaryl-CoA; N-Formylderivatives; (2S)-Ethylmalonyl-CoA; (2S)-Methylsuccinyl-CoA; D-erythro-3-Hydroxyaspartate; (2R)-Ethylmalonyl-CoA; D-Ribulose 1-phosphate

Modules complete in this genome:
  Glyoxylate cycle (M00012)
  Glycine cleavage system (M00621)

Related pathways:
  Glycolysis / Gluconeogenesis; Citrate cycle (TCA cycle); Pentose phosphate pathway; Ascorbate and aldarate metabolism; Fatty acid degradation; Purine metabolism; Alanine, aspartate and glutamate metabolism; Glycine, serine and threonine metabolism; Cysteine and methionine metabolism; Pyruvate metabolism; Carbon fixation by Calvin cycle; Vitamin B6 metabolism; Nitrogen metabolism
